RNA biosynthesis > transcriptional regulation > transcription factor (bHLH)
Chara braunii, MapMan bin assignment (PLAZA 5.0)

Identifier: 15.5.30
Parent bin: RNA biosynthesis > transcriptional regulation

Genes assigned to this bin (11):
bHLH002, bHLH008, bHLH003, bHLH001, bHLH006, bHLH010, bHLH009, bHLH004, CBR_g8770, bHLH007, bHLH005
